# GABAergic synapse - Felis catus (domestic cat)
KEGG pathway fca04727
Organism: Felis catus (domestic cat) (Eukaryotes > Animals > Mammals > Carnivora)
Derived from the reference map by orthology, which does not show that the pathway is active here.
Class: Organismal Systems > Nervous system

Gamma aminobutyric acid (GABA) is the most abundant inhibitory neurotransmitter in the mammalian central nervous system (CNS). When released in the synaptic cleft, GABA binds to three major classes of receptors: GABAA, GABAB, and GABAC receptors. GABAA and GABAC receptors are ionotropic and mediate fast GABA responses by triggering chloride channel openings, while GABAB receptors are metabotropic and mediate slower GABA responses by activating G-proteins and influencing second messenger systems. GABAA receptors, the major sites for fast inhibitory neurotransmission in the CNS, are regulated by phosphorylation mechanisms, affecting both their functional properties and their cell surface mobility and trafficking. GABA release by the presynaptic terminal is negatively regulated by GABAB autoreceptors, and is cleared from the extracellular space by GABA transporters (GATs) located either on the presynaptic terminal or neighboring glial cells.

## Interactions and regulation (reference wiring, genes placed by orthology)
- TRAK2 binds GABRA4 group (GABRA4, GABRA3, GABRA1, GABRA6, GABRA2, GABRA5, GABRB3, GABRB1, GABRB2, GABRD, GABRE, GABRG2, GABRG1, GABRG3, GABRP, GABRQ).
- GABRA4 group binds PLCL1.
- GABRA4 group binds HAP1.
- GABARAPL1/GABARAP/GABARAPL2 binds GABRA4 group.
- GABRA4 group binds NSF.
- 4-Aminobutanoate activates GABBR2/GABBR1, GABRA4 group and GABRR1/GABRR2/GABRR3.
- GABBR2/GABBR1 activates GNAI1 group (GNAI1, GNAI3, GNAI2, GNAO1, GNB1, GNB2, GNB3, GNB4, GNB5, GNG2, GNG3, GNG4, GNG5, GNG7, GNG8, GNG10, GNG11, GNG14, GNG12, GNG13, GNGT1, GNGT2).
- GNAI1 group inhibits ADCY1 group (ADCY1, ADCY2, ADCY3, ADCY4, ADCY5, ADCY6, ADCY7, ADCY8, ADCY9) and CACNA1A/CACNA1B.
- ADCY1 group activates 3',5'-Cyclic AMP.
- 3',5'-Cyclic AMP activates PRKACA/PRKACB.
- GABRA4 group binds GPHN.
- GNAI1 group activates KCNJ6.
- GNAI1 group inhibits CACNA1A group (CACNA1A, CACNA1B, CACNA1C, CACNA1D, CACNA1F, CACNA1S).

## Genes
- SLC38A1 (101083092): sodium-coupled neutral amino acid transporter 1 [K14990]
- SLC38A2 (101083348): sodium-coupled neutral amino acid transporter 2 isoform X2 [K14207]
- GLS2 (101100228): glutaminase liver isoform, mitochondrial isoform X1 [K01425; EC 3.5.1.2]
- GLS (101080395): glutaminase kidney isoform, mitochondrial isoform X4 [K01425; EC 3.5.1.2]
- GAD1 (493699): glutamate decarboxylase 1 [K01580; EC 4.1.1.15]
- GAD2 (101082244): glutamate decarboxylase 2 [K01580; EC 4.1.1.15]
- SLC32A1 (101096880): vesicular inhibitory amino acid transporter isoform X1 [K15015]
- ABAT (101089064): 4-aminobutyrate aminotransferase, mitochondrial [K13524; EC 2.6.1.19, 2.6.1.22]
- GABRA4 (101098052): gamma-aminobutyric acid receptor subunit alpha-4 [K05175]
- GABRA3 (100294524): gamma-aminobutyric acid receptor subunit alpha-3 [K05175]
- GABRA1 (100286792): gamma-aminobutyric acid receptor subunit alpha-1 isoform X1 [K05175]
- GABRA6 (101093992): gamma-aminobutyric acid receptor subunit alpha-6 isoform X1 [K05175]
- GABRA2 (100286789): gamma-aminobutyric acid receptor subunit alpha-2 isoform X1 [K05175]
- GABRA5 (101090773): gamma-aminobutyric acid receptor subunit alpha-5 isoform X1 [K05175]
- GABRB3 (100286790): gamma-aminobutyric acid receptor subunit beta-3 isoform X2 [K05181]
- GABRB1 (101097640): gamma-aminobutyric acid receptor subunit beta-1 [K05181]
- GABRB2 (101094237): gamma-aminobutyric acid receptor subunit beta-2 isoform X2 [K05181]
- GABRG2 (100286791): gamma-aminobutyric acid receptor subunit gamma-2 isoform X1 [K05186]
- GABRG1 (101099123): gamma-aminobutyric acid receptor subunit gamma-1 [K05186]
- GABRG3 (101094182): gamma-aminobutyric acid receptor subunit gamma-3 isoform X3 [K05186]
- GABRD (101087589): gamma-aminobutyric acid receptor subunit delta isoform X1 [K05184]
- GABRE (101095805): gamma-aminobutyric acid receptor subunit epsilon [K05185]
- GABRQ (101099698): gamma-aminobutyric acid receptor subunit theta [K05192]
- GABRP (101095468): gamma-aminobutyric acid receptor subunit pi isoform X3 [K05189]
- PRKACA (101090494): cAMP-dependent protein kinase catalytic subunit alpha isoform X3 [K04345; EC 2.7.11.11]
- PRKACB (101095353): cAMP-dependent protein kinase catalytic subunit beta isoform X1 [K04345; EC 2.7.11.11]
- SRC (101100378): proto-oncogene tyrosine-protein kinase Src isoform X3 [K05704; EC 2.7.10.2]
- PRKCA (101086433): protein kinase C alpha type isoform X1 [K02677; EC 2.7.11.13]
- PRKCB (101088970): protein kinase C beta type isoform X3 [K19662; EC 2.7.11.13]
- PRKCG (101082196): protein kinase C gamma type [K19663; EC 2.7.11.13]
- HAP1 (101088631): LOW QUALITY PROTEIN: huntingtin-associated protein 1 [K04647]
- GABARAPL1 (101083945): gamma-aminobutyric acid receptor-associated protein-like 1 [K08341]
- GABARAP (101094636): gamma-aminobutyric acid receptor-associated protein [K08341]
- GABARAPL2 (101097365): gamma-aminobutyric acid receptor-associated protein-like 2 isoform X2 [K08341]
- NSF (101088797): vesicle-fusing ATPase [K06027; EC 3.6.4.6]
- TRAK2 (101094365): trafficking kinesin-binding protein 2 isoform X2 [K15374]
- PLCL1 (101090128): inactive phospholipase C-like protein 1 isoform X1 [K15375]
- GPHN (101096816): gephyrin isoform X2 [K15376; EC 2.10.1.1, 2.7.7.75]
- SLC12A5 (101085617): solute carrier family 12 member 5 isoform X1 [K23967]
- GABRR1 (101093186): gamma-aminobutyric acid receptor subunit rho-1 isoform X1 [K05190]
- GABRR2 (101093609): gamma-aminobutyric acid receptor subunit rho-2 [K05190]
- GABRR3 (101082769): gamma-aminobutyric acid receptor subunit rho-3 [K05190]
- CACNA1A (101094827): LOW QUALITY PROTEIN: voltage-dependent P/Q-type calcium channel subunit alpha-1A [K04344]
- CACNA1B (101087362): voltage-dependent N-type calcium channel subunit alpha-1B isoform X1 [K04849]
- CACNA1C (101082923): LOW QUALITY PROTEIN: voltage-dependent L-type calcium channel subunit alpha-1C [K04850]
- CACNA1D (101088394): voltage-dependent L-type calcium channel subunit alpha-1D isoform X12 [K04851]
- CACNA1F (101080870): voltage-dependent L-type calcium channel subunit alpha-1F isoform X1 [K04853]
- CACNA1S (654399): voltage-dependent L-type calcium channel subunit alpha-1S [K04857]
- GABBR2 (101093058): gamma-aminobutyric acid type B receptor subunit 2 [K04615]
- GABBR1 (101099637): LOW QUALITY PROTEIN: gamma-aminobutyric acid type B receptor subunit 1 [K04615]
- GNAI1 (101092837): guanine nucleotide-binding protein G(i) subunit alpha-1 isoform X1 [K04630]
- GNAI3 (101100320): guanine nucleotide-binding protein G(k) subunit alpha [K04630]
- GNAI2 (101089679): guanine nucleotide-binding protein G(i) subunit alpha-2 [K04630]
- GNAO1 (101101353): guanine nucleotide-binding protein G(o) subunit alpha isoform X2 [K04534]
- GNB1 (101086580): guanine nucleotide-binding protein G(I)/G(S)/G(T) subunit beta-1 [K04536]
- GNB2 (101093317): guanine nucleotide-binding protein G(I)/G(S)/G(T) subunit beta-2 [K04537]
- GNB3 (101084799): LOW QUALITY PROTEIN: guanine nucleotide-binding protein G(I)/G(S)/G(T) subunit beta-3 [K07825]
- GNB4 (101091855): guanine nucleotide-binding protein subunit beta-4 [K04538]
- GNB5 (101081809): guanine nucleotide-binding protein subunit beta-5 isoform X1 [K04539]
- GNG2 (101097491): guanine nucleotide-binding protein G(I)/G(S)/G(O) subunit gamma-2 [K07826]
- GNG3 (101091560): guanine nucleotide-binding protein G(I)/G(S)/G(O) subunit gamma-3 [K04540]
- GNG4 (101081928): guanine nucleotide-binding protein G(I)/G(S)/G(O) subunit gamma-4 isoform X1 [K04541]
- GNG5 (111561761): guanine nucleotide-binding protein G(I)/G(S)/G(O) subunit gamma-5 [K04542]
- GNG7 (101088219): guanine nucleotide-binding protein G(I)/G(S)/G(O) subunit gamma-7 [K04543]
- GNG8 (101090817): guanine nucleotide-binding protein G(I)/G(S)/G(O) subunit gamma-8 isoform X2 [K04544]
- GNG10 (111557526): guanine nucleotide-binding protein G(I)/G(S)/G(O) subunit gamma-10 [K04545]
- GNG11 (101088915): guanine nucleotide-binding protein G(I)/G(S)/G(O) subunit gamma-11 [K04546]
- GNG14 (101084346): putative guanine nucleotide-binding protein G(I)/G(S)/G(O) subunit gamma-14 [K04347]
- GNG12 (101089378): guanine nucleotide-binding protein G(I)/G(S)/G(O) subunit gamma-12 [K04347]
- GNG13 (101086526): guanine nucleotide-binding protein G(I)/G(S)/G(O) subunit gamma-13 [K04547]
- GNGT1 (101088476): guanine nucleotide-binding protein G(T) subunit gamma-T1 [K04548]
- GNGT2 (101096184): guanine nucleotide-binding protein G(I)/G(S)/G(O) subunit gamma-T2 [K04549]
- ADCY1 (101101375): adenylate cyclase type 1 [K08041; EC 4.6.1.1]
- ADCY2 (101094327): adenylate cyclase type 2 isoform X1 [K08042; EC 4.6.1.1]
- ADCY3 (101088157): adenylate cyclase type 3 isoform X1 [K08043; EC 4.6.1.1]
- ADCY4 (101097735): adenylate cyclase type 4 [K08044; EC 4.6.1.1]
- ADCY5 (101100749): adenylate cyclase type 5 isoform X2 [K08045; EC 4.6.1.1]
- ADCY6 (101091211): adenylate cyclase type 6 isoform X2 [K08046; EC 4.6.1.1]
- ADCY7 (101094148): adenylate cyclase type 7 isoform X1 [K08047; EC 4.6.1.1]
- ADCY8 (101087555): adenylate cyclase type 8 isoform X1 [K08048; EC 4.6.1.1]
- ADCY9 (101095942): adenylate cyclase type 9 [K08049; EC 4.6.1.1]
- KCNJ6 (101080818): G protein-activated inward rectifier potassium channel 2 [K05000]
- SLC6A1 (101088066): sodium- and chloride-dependent GABA transporter 1 [K05034]
- SLC6A13 (101088087): sodium- and chloride-dependent GABA transporter 2 isoform X2 [K05046]
- SLC6A11 (101092834): sodium- and chloride-dependent GABA transporter 3 isoform X1 [K05044]
- SLC6A12 (101088338): sodium- and chloride-dependent betaine transporter isoform X1 [K05045]
- GLUL (101093325): glutamine synthetase isoform X1 [K01915; EC 6.3.1.2]
- SLC38A3 (101092169): sodium-coupled neutral amino acid transporter 3 [K13576]
- SLC38A5 (101093166): sodium-coupled neutral amino acid transporter 5 isoform X2 [K14992]

## Compounds on the reference map, across all species
L-Glutamate; 2-Oxoglutarate; Succinate; L-Glutamine; Calcium cation; Potassium cation; 4-Aminobutanoate; 3',5'-Cyclic AMP; Cl-

## Related pathways
- Citrate cycle (TCA cycle); Alanine, aspartate and glutamate metabolism; Endocytosis; Synaptic vesicle cycle

## References
- Davis KL et al. Neuropsychopharmacology: The fifth generation of progress Lippincott Williams & Wikins (2002) doi:10.1002/hup.431
- Farrant M and Kaila K. The cellular, molecular and ionic basis of GABA(A) receptor signalling. Prog Brain Res 160:59-87 (2007) doi:10.1016/S0079-6123(06)60005-8
- Ben-Ari Y et al. GABAA, NMDA and AMPA receptors: a developmentally regulated 'menage a trois'. Trends Neurosci 20:523-9 (1997) PMID:9364667
- Pinard A et al. GABAB receptors: physiological functions and mechanisms of diversity. Adv Pharmacol 58:231-55 (2010) doi:10.1016/S1054-3589(10)58010-4
- Chalifoux JR and Carter AG. GABAB receptor modulation of synaptic function. Curr Opin Neurobiol 21:339-44 (2011) doi:10.1016/j.conb.2011.02.004
- Padgett CL and Slesinger PA. GABAB receptor coupling to G-proteins and ion channels. Adv Pharmacol 58:123-47 (2010) doi:10.1016/S1054-3589(10)58006-2
- Emson PC. GABA(B) receptors: structure and function. Prog Brain Res 160:43-57 (2007) doi:10.1016/S0079-6123(06)60004-6
- Kornau HC. GABA(B) receptors and synaptic modulation. Cell Tissue Res 326:517-33 (2006) doi:10.1007/s00441-006-0264-7
- Jacob TC et al. GABA(A) receptor trafficking and its role in the dynamic modulation of neuronal inhibition. Nat Rev Neurosci 9:331-43 (2008) doi:10.1038/nrn2370
- Kneussel M. Dynamic regulation of GABA(A) receptors at synaptic sites. Brain Res Brain Res Rev 39:74-83 (2002) doi:10.1016/S0165-0173(02)00159-5
- Luscher B et al. GABAA receptor trafficking-mediated plasticity of inhibitory synapses. Neuron 70:385-409 (2011) doi:10.1016/j.neuron.2011.03.024
- Arancibia-Carcamo IL and Kittler JT. Regulation of GABA(A) receptor membrane trafficking and synaptic localization. Pharmacol Ther 123:17-31 (2009) doi:10.1016/j.pharmthera.2009.03.012
- Bak LK et al. The glutamate/GABA-glutamine cycle: aspects of transport, neurotransmitter homeostasis and ammonia transfer. J Neurochem 98:641-53 (2006) doi:10.1111/j.1471-4159.2006.03913.x
- Conti F et al. GABA transporters in the mammalian cerebral cortex: localization, development and pathological implications. Brain Res Brain Res Rev 45:196-212 (2004) doi:10.1016/j.brainresrev.2004.03.003
- Brambilla P et al. GABAergic dysfunction in mood disorders. Mol Psychiatry 8:721-37, 715 (2003) doi:10.1038/sj.mp.4001362
- Chebib M and Johnston GA. GABA-Activated ligand gated ion channels: medicinal chemistry and molecular biology. J Med Chem 43:1427-47 (2000) doi:10.1021/jm9904349
